# Cysteine and methionine metabolism - Acidithiobacillus ferruginosus
KEGG pathway afer00270
Organism: Acidithiobacillus ferruginosus (Prokaryotes > Bacteria > other Pseudomonadota > Acidithiobacillus)
Projected from a reference pathway through KEGG orthologs, so not all of it need apply to this organism.
Only part of this genome's gene assignments is listed here.
Class: Metabolism > Amino acid metabolism

Methionine degradation (module M00035, partly present):
Step 1: L-Methionine => S-Adenosyl-L-methionine. Orthophosphate + Diphosphate + S-Adenosyl-L-methionine <=> ATP + L-Methionine + H2O (R00177, EC 2.5.1.6). Catalysed by S-adenosylmethionine synthetase: metK (HF292_003305).
Step 2: S-Adenosyl-L-methionine => S-Adenosyl-L-homocysteine. Reaction R04858.
Step 3: S-Adenosyl-L-homocysteine => L-Homocysteine. S-Adenosyl-L-homocysteine + H2O <=> Adenosine + L-Homocysteine (R00192, EC 3.13.2.1). Catalysed by adenosylhomocysteinase: ahcY (HF292_003310).
Step 4: L-Serine + L-Homocysteine => L-Cystathionine. Reaction R01290.

Further reactions:
S-Adenosyl-L-methionine => S-Adenosylmethioninamine. S-Adenosyl-L-methionine + H+ <=> S-Adenosylmethioninamine + CO2 (R00178, EC 4.1.1.50). Catalysed by S-adenosylmethionine decarboxylase: speD (HF292_001535).
S-Methyl-5-thio-D-ribose 1-phosphate <=> S-Methyl-5-thio-D-ribulose 1-phosphate (R04420, EC 5.3.1.23). Catalysed by methylthioribose-1-phosphate isomerase: mtnA (HF292_005750).
S-Methyl-5-thio-D-ribulose 1-phosphate => 2,3-Diketo-5-methylthiopentyl-1-phosphate. S-Methyl-5-thio-D-ribulose 1-phosphate <=> 2,3-Diketo-5-methylthiopentyl-1-phosphate + H2O (R07392, EC 4.2.1.109). Catalysed by methylthioribulose-1-phosphate dehydratase: mtnB (HF292_002920).
L-Homocysteine => L-Methionine. 5-Methyltetrahydropteroyltri-L-glutamate + L-Homocysteine <=> Tetrahydropteroyltri-L-glutamate + L-Methionine (R04405, EC 2.1.1.14). Catalysed by 5-methyltetrahydropteroyltriglutamate--homocysteine methyltransferase: metE (HF292_002190).
L-Serine <=> O-Acetyl-L-serine. L-Serine + Acetyl-CoA <=> O-Acetyl-L-serine + CoA (R00586, EC 2.3.1.30). Catalysed by serine O-acetyltransferase: cysE (HF292_004330), cysE (HF292_006790).
(S)-2-Aminobutanoate => gamma-L-Glutamyl-L-2-aminobutyrate. ATP + L-Glutamate + (S)-2-Aminobutanoate <=> ADP + Orthophosphate + gamma-L-Glutamyl-L-2-aminobutyrate (R10993, EC 6.3.2.2). Catalysed by glutamate---cysteine ligase: gshA (HF292_014095).
O-Phospho-L-serine <=> 3-Phosphonooxypyruvate. O-Phospho-L-serine + 2-Oxoglutarate <=> 3-Phosphonooxypyruvate + L-Glutamate (R04173, EC 2.6.1.52). Catalysed by phosphoserine aminotransferase: serC (HF292_005760).
O-Acetyl-L-serine => S-Sulfo-L-cysteine. O-Acetyl-L-serine + Thiosulfate <=> S-Sulfo-L-cysteine + Acetate (R03132, EC 2.5.1.144). Catalysed by S-sulfo-L-cysteine synthase (O-acetyl-L-serine-dependent): cysM (HF292_012420).
